# Bacterial secretion system - Fluviibacter phosphoraccumulans
KEGG pathway fpho03070
Organism: Fluviibacter phosphoraccumulans (Prokaryotes > Bacteria > Betaproteobacteria > Fluviibacter)
Projected from a reference pathway through KEGG orthologs, so not all of it need apply to this organism.
Only part of this genome's gene assignments is listed here.
Class: Environmental Information Processing > Membrane transport

[Genes]
- SHINM1_007930: hypothetical protein [K02464; EC 3.4.23.43, 2.1.1.-]
- secA (SHINM1_017150): protein translocase subunit SecA [K03070; EC 7.4.2.8]
- secB (SHINM1_001490): preprotein translocase subunit SecB [K03071]
- secD (SHINM1_015840): preprotein translocase subunit SecD [K03072]
- secE (SHINM1_019130): preprotein translocase subunit SecE [K03073]
- secF (SHINM1_015850): preprotein translocase subunit SecF [K03074]
- secG (SHINM1_004750): preprotein translocase subunit SecG [K03075]
- secY (SHINM1_018800): preprotein translocase subunit SecY [K03076]
- ffh (SHINM1_001680): signal recognition particle protein [K03106; EC 3.6.5.4]
- tatB (SHINM1_013220): sec-independent protein translocase protein TatB [K03117]
- tatC (SHINM1_013210): sec-independent protein translocase protein TatC [K03118]
- virB11_1 (SHINM1_002410): P-type DNA transfer ATPase VirB11 [K03196; EC 7.4.2.8]
- virB11_2 (SHINM1_005520): P-type DNA transfer ATPase VirB11 [K03196; EC 7.4.2.8]
- virB11_3 (SHINM1_006390): P-type DNA transfer ATPase VirB11 [K03196; EC 7.4.2.8]
- virB4_1 (SHINM1_002340): hypothetical protein [K03199; EC 7.4.2.8]
- virB4_2 (SHINM1_005450): hypothetical protein [K03199; EC 7.4.2.8]
- SHINM1_002350: hypothetical protein [K03200]
- SHINM1_002500: hypothetical protein [K03205; EC 7.4.2.8]
- SHINM1_005820: protein VirD4 [K03205; EC 7.4.2.8]
- yajC (SHINM1_015830): preprotein translocase subunit YajC [K03210]
- yidC (SHINM1_020270): YidC/Oxa1 family membrane protein insertase [K03217]
